A KEGG organism pathway
Organism: Crocuta crocuta (spotted hyena) (Eukaryotes > Animals > Mammals > Carnivora)
Derived from the reference map by orthology, which does not show that the pathway is active here.
Only part of this genome's gene assignments is listed here.

[Interactions and regulation (reference wiring, genes placed by orthology)]
* CALML4 group (CALML4, CALM3, CALM2, CALM1, 144226929 [CALM], 144226930 [CALM], 144237282 [CALM]) binds MYO3B/MYO3A.
* MYO3B/MYO3A binds ACTG1/ACTB.
* 144227671 [GNAQ] activates PLCB1 group (PLCB1, PLCB4, PLCB3, PLCB2).
* PLCB1 group activates Diacylglycerol and D-myo-Inositol 1,4,5-trisphosphate.
* Diacylglycerol activates PRKCA.
* PRKCA activates TRPC4 by phosphorylation.
* D-myo-Inositol 1,4,5-trisphosphate activates ITPR1.
* Arachidonate activates TRPC4.
* Calcium cation activates PRKCA.
* Calcium cation binds CALML4 group.
* Calcium cation acts indirectly on TRPC4.

[Genes]
* GRK3 (144229569): beta-adrenergic-receptor kinase [K00910; EC 2.7.11.15]
* GRK2 (144237686): beta-adrenergic-receptor kinase [K00910; EC 2.7.11.15]
* CALML4 (144217103): calmodulin [K02183]
* CALM3 (144217460): calmodulin [K02183]
* CALM2 (144219222): calmodulin [K02183]
* 144226929: calmodulin [K02183]
* 144226930: calmodulin [K02183]
* 144237282: calmodulin [K02183]
* CALM1 (144245546): calmodulin [K02183]
* PRKCA (144244983): classical protein kinase C alpha type [K02677; EC 2.7.11.13]
* CAMK2D (144224170): calcium/calmodulin-dependent protein kinase (CaM kinase) II [K04515; EC 2.7.11.17]
* CAMK2B (144233014): calcium/calmodulin-dependent protein kinase (CaM kinase) II [K04515; EC 2.7.11.17]
* CAMK2A (144235462): calcium/calmodulin-dependent protein kinase (CaM kinase) II [K04515; EC 2.7.11.17]
* CAMK2G (144243437): calcium/calmodulin-dependent protein kinase (CaM kinase) II [K04515; EC 2.7.11.17]
* 144227671: guanine nucleotide-binding protein G(q) subunit alpha [K04634]
* ITPR1 (144231304): inositol 1,4,5-triphosphate receptor type 1 [K04958]
* TRPC4 (144222134): transient receptor potential cation channel subfamily C member 4 [K04967]
* ACTG1 (144224458): actin beta/gamma 1 [K05692]
* ACTB (144227174): actin beta/gamma 1 [K05692]
* PLCB1 (144219189): phosphatidylinositol phospholipase C, beta [K05858; EC 3.1.4.11]
* PLCB4 (144219198): phosphatidylinositol phospholipase C, beta [K05858; EC 3.1.4.11]
* PLCB3 (144227830): phosphatidylinositol phospholipase C, beta [K05858; EC 3.1.4.11]
* PLCB2 (144231817): phosphatidylinositol phospholipase C, beta [K05858; EC 3.1.4.11]
* MYO3B (144220798): myosin III [K08834; EC 2.7.11.1]
* MYO3A (144238595): myosin III [K08834; EC 2.7.11.1]

The pathway described above: Phototransduction - fly - Crocuta crocuta (spotted hyena)
KEGG pathway ccru04745
Class: Organismal Systems > Sensory system

Phototransduction is the process that converts the signal of light (photons) into a change of membrane potential in photoreceptor cells. Drosophila visual signaling is initiated with the activation of rhodopsin by light. Rhodopsin is composed of a protein, opsin, covalently linked to a chromophore, 3-hydroxy-11-cis-retinal. Upon absorption of a light photon the chromophore is isomerized from the 11-cis to the all-trans configuration which induces a structural change that activates the opsin. This photoconversion activates heterotrimeric Gq protein via GTP-GDP exchange, releasing the G(alpha)q subunit. G(alpha)q activates PLC, generating InsP3 and DAG from PIP2. DAG may further release polyunsaturated fatty acids (PUFAs) via action of DAG lipase. This reaction leads to the opening of cation-selective channels (trp and trpl genes) and causes the depolarization of the photoreceptor cells. The transduction proteins rhodopsin, G(alpha)q, PLC, PKC, TRP, and TRPL are coordinated by a polymer of INAD scaffold proteins.
